AGORA2 Photorhabdus luminescens BA1: Vitamin B6 metabolism
Organism: Photorhabdus luminescens BA1
7 reactions and 7 genes.
Reactions are grouped by the subsystem they have in other AGORA2 strains.

reaction | equation | compartment | EC | gene rule | PMID
Erythrose 4-phosphate dehydrogenase | D-Erythrose 4-phosphate + H2O + NAD+ <=> 4-Phospho-D-erythronate + 2 H+ + NADH | cytoplasm | 1.2.1.72 | BA1DRAFT_RS15350 or BA1DRAFT_RS14435 | -
Erythronate 4-phosphate (4per) dehydrogenase | 4-Phospho-D-erythronate + NAD+ <=> H+ + NADH + 2-Oxo-3-hydroxy-4-phosphobutanoate | cytoplasm | 1.1.1.290 | BA1DRAFT_RS10755 | -
O-Phospho-4-hydroxy-L-threonine:2-oxoglutarate aminotransferase | L-glutamate + 2-Oxo-3-hydroxy-4-phosphobutanoate <=> 2-Oxoglutarate + O-Phospho-4-hydroxy-L-threonine | cytoplasm | 2.6.1.52 | BA1DRAFT_RS16195 | -
4-Hydroxy-L-threonine synthase | H2O + O-Phospho-4-hydroxy-L-threonine => 4-Hydroxy-L-threonine + phosphate | cytoplasm | 4.2.3.1 | BA1DRAFT_RS05985 | -
NAD-dependent threonine 4-phosphate dehydrogenase | NAD+ + O-Phospho-4-hydroxy-L-threonine <=> 2-Amino-3-oxo-4-phosphonooxybutyrate + H+ + NADH | cytoplasm | 1.1.1.262 | BA1DRAFT_RS05800 | -
pyridoxine 5-phosphate synthase | 3-Amino-2-oxopropyl phosphate + 1-deoxy-D-xylulose 5-phosphate => 2 H2O + H+ + Pyridoxine 5-phosphate + phosphate | cytoplasm | 2.6.99.2 | BA1DRAFT_RS07995 | -
Pyridoxine biosynthesis glutamine amidotransferase | Glyceraldehyde 3-phosphate + L-glutamine + D-ribulose 5-phosphate(2-) => L-glutamate + 3 H2O + H+ + phosphate + Pyridoxal 5-phosphate | cytoplasm | 2.4.2.- | - | -